MapMan bin: Vesicle trafficking > Golgi-ER retrograde trafficking > Coat protein I (COPI) coatomer machinery > coat protein complex > cargo adaptor F-subcomplex
Species: Petunia axillaris
Database: MapMan bin assignment (PLAZA 5.0)
Identifier: 22.2.1.1.4
Parent bin: Vesicle trafficking > Golgi-ER retrograde trafficking > Coat protein I (COPI) coatomer machinery > coat protein complex
Child terms with annotated genes: Vesicle trafficking > Golgi-ER retrograde trafficking > Coat protein I (COPI) coatomer machinery > coat protein complex > cargo adaptor F-subcomplex > subunit beta (2); Vesicle trafficking > Golgi-ER retrograde trafficking > Coat protein I (COPI) coatomer machinery > coat protein complex > cargo adaptor F-subcomplex > subunit gamma (2); Vesicle trafficking > Golgi-ER retrograde trafficking > Coat protein I (COPI) coatomer machinery > coat protein complex > cargo adaptor F-subcomplex > subunit delta (2); Vesicle trafficking > Golgi-ER retrograde trafficking > Coat protein I (COPI) coatomer machinery > coat protein complex > cargo adaptor F-subcomplex > subunit zeta (2)

Vesicle trafficking > Golgi-ER retrograde trafficking > Coat protein I (COPI) coatomer machinery > coat protein complex > cargo adaptor F-subcomplex > subunit beta (2):
Peaxi162Scf00586g00015, Peaxi162Scf00211g00089

Vesicle trafficking > Golgi-ER retrograde trafficking > Coat protein I (COPI) coatomer machinery > coat protein complex > cargo adaptor F-subcomplex > subunit gamma (2):
Peaxi162Scf00016g00840, Peaxi162Scf00684g00038

Vesicle trafficking > Golgi-ER retrograde trafficking > Coat protein I (COPI) coatomer machinery > coat protein complex > cargo adaptor F-subcomplex > subunit delta (2):
Peaxi162Scf00011g01423, Peaxi162Scf00150g01615

Vesicle trafficking > Golgi-ER retrograde trafficking > Coat protein I (COPI) coatomer machinery > coat protein complex > cargo adaptor F-subcomplex > subunit zeta (2):
Peaxi162Scf00038g01634, Peaxi162Scf00482g00036
